Hexose metabolism in Paenirhizobium daejeonense

Class: Carbohydrate metabolism. Proteins placed by automatic annotation (unreviewed entries).

Member: aldose 1-epimerase (EC 5.1.3.3). Genes: G6N76_16630 (A0A6M1SAE4)
  alpha-D-glucose = beta-D-glucose [RHEA:10264]
